A KEGG organism pathway
Organism: Eptesicus fuscus (big brown bat) (Eukaryotes > Animals > Mammals > Chiroptera)
The steps and any description are KEGG's general ones. This genome's genes are matched to them by orthology.

[Reaction sequence 1 (genes listed for only part of it)]
Step 1: L-Methionine => S-Adenosyl-L-methionine. Orthophosphate + Diphosphate + S-Adenosyl-L-methionine <=> ATP + L-Methionine + H2O (R00177, EC 2.5.1.6). Catalysed by S-adenosylmethionine synthetase: MAT2B (103291576), MAT1A (103292859), MAT2A (103299045).
Step 2: S-Adenosyl-L-methionine => S-Adenosylmethioninamine. S-Adenosyl-L-methionine + H+ <=> S-Adenosylmethioninamine + CO2 (R00178, EC 4.1.1.50). Catalysed by S-adenosylmethionine decarboxylase: 103287526, AMD1 (103301577).
Step 3: S-Adenosylmethioninamine => 5'-Methylthioadenosine. S-Adenosylmethioninamine + Putrescine <=> 5'-Methylthioadenosine + Spermidine (R01920, EC 2.5.1.16). Catalysed by spermidine synthase: SRM (103295320).
Step 4: 5'-Methylthioadenosine => 5-Methylthio-D-ribose. Reaction R01401. No gene is listed for this step.
Step 5: 5-Methylthio-D-ribose => S-Methyl-5-thio-D-ribose 1-phosphate. Reaction R04143. No gene is listed for this step.
- Alternative to steps 4-5: 5'-Methylthioadenosine => S-Methyl-5-thio-D-ribose 1-phosphate. 5'-Methylthioadenosine + Orthophosphate <=> Adenine + S-Methyl-5-thio-D-ribose 1-phosphate (R01402, EC 2.4.2.28). Catalysed by 5'-methylthioadenosine phosphorylase: MTAP (103297387); purine-nucleoside/S-methyl-5'-thioadenosine phosphorylase / adenosine deaminase: LACC1 (103289661).
Step 6: S-Methyl-5-thio-D-ribose 1-phosphate <=> S-Methyl-5-thio-D-ribulose 1-phosphate (R04420, EC 5.3.1.23). Catalysed by methylthioribose-1-phosphate isomerase: MRI1 (103301058).
Step 7: S-Methyl-5-thio-D-ribulose 1-phosphate => 2,3-Diketo-5-methylthiopentyl-1-phosphate. S-Methyl-5-thio-D-ribulose 1-phosphate <=> 2,3-Diketo-5-methylthiopentyl-1-phosphate + H2O (R07392, EC 4.2.1.109). Catalysed by methylthioribulose-1-phosphate dehydratase: APIP (103290881).
Step 8: 2,3-Diketo-5-methylthiopentyl-1-phosphate => 2-Hydroxy-3-keto-5-methylthiopentenyl-1-phosphate. Reaction R07393. No gene is listed for this step.
Step 9: 2-Hydroxy-3-keto-5-methylthiopentenyl-1-phosphate => 1,2-Dihydroxy-5-(methylthio)pent-1-en-3-one. Reaction R07394. No gene is listed for this step.
- Alternative to steps 8-9: 2,3-Diketo-5-methylthiopentyl-1-phosphate => 1,2-Dihydroxy-5-(methylthio)pent-1-en-3-one. 2,3-Diketo-5-methylthiopentyl-1-phosphate + H2O <=> 1,2-Dihydroxy-5-(methylthio)pent-1-en-3-one + Orthophosphate (R07395, EC 3.1.3.77). Catalysed by enolase-phosphatase E1: ENOPH1 (103287896).
Step 10: 1,2-Dihydroxy-5-(methylthio)pent-1-en-3-one => 4-Methylthio-2-oxobutanoic acid. 1,2-Dihydroxy-5-(methylthio)pent-1-en-3-one + Oxygen <=> 4-Methylthio-2-oxobutanoic acid + Formate (R07364, EC 1.13.11.54). Catalysed by 1,2-dihydroxy-3-keto-5-methylthiopentene dioxygenase: ADI1 (103283181).
Step 11: 4-Methylthio-2-oxobutanoic acid => L-Methionine. 4-Methylthio-2-oxobutanoic acid + L-Glutamate <=> L-Methionine + 2-Oxoglutarate (R07396, EC 2.6.1.5). Catalysed by tyrosine aminotransferase: TAT (103284643).

[Reaction sequence 2]
Step 1: L-Methionine => S-Adenosyl-L-methionine. Reaction R00177 (MAT2B, MAT1A, MAT2A), as in step 1 of reaction sequence 1.
Step 2: S-Adenosyl-L-methionine => S-Adenosyl-L-homocysteine. S-Adenosyl-L-methionine + DNA cytosine <=> S-Adenosyl-L-homocysteine + 5-Methylcytosine in DNA (R04858, EC 2.1.1.37). Catalysed by DNA (cytosine-5)-methyltransferase 1: DNMT1 (103301177); DNA (cytosine-5)-methyltransferase 3: DNMT3A (103305548); DNA (cytosine-5)-methyltransferase 3B: DNMT3B (103285567).
Step 3: S-Adenosyl-L-homocysteine => L-Homocysteine. S-Adenosyl-L-homocysteine + H2O <=> Adenosine + L-Homocysteine (R00192, EC 3.13.2.1). Catalysed by adenosylhomocysteinase: AHCYL1 (103291159), AHCY (103293362), AHCYL2 (103297332).
Step 4: L-Serine + L-Homocysteine => L-Cystathionine. L-Serine + L-Homocysteine <=> L-Cystathionine + H2O (R01290, EC 4.2.1.22). Catalysed by cystathionine beta-synthase: CBS (103289791).

[Further reactions]
- L-Cystathionine => L-Homocysteine. L-Cystathionine + H2O <=> L-Homocysteine + Ammonia + Pyruvate (R01286, EC 4.4.1.13). Catalysed by kynurenine---oxoglutarate transaminase / cysteine-S-conjugate beta-lyase / glutamine---phenylpyruvate transaminase: KYAT1 (103296179), KYAT3 (103300872).
- L-Homocysteine => L-Methionine. 5-Methyltetrahydrofolate + L-Homocysteine <=> Tetrahydrofolate + L-Methionine (R00946, EC 2.1.1.13). Catalysed by 5-methyltetrahydrofolate--homocysteine methyltransferase: MTR (103293519).
- L-Cystathionine <=> L-Cysteine. L-Cystathionine + H2O <=> L-Cysteine + Ammonia + 2-Oxobutanoate (R01001, EC 4.4.1.1). Catalysed by cystathionine gamma-lyase: CTH (103284251).
- 4-Methylthio-2-oxobutanoic acid => L-Methionine. L-Methionine + H2O + Oxygen <=> 4-Methylthio-2-oxobutanoic acid + Ammonia + Hydrogen peroxide (R00648, EC 1.4.3.2). Catalysed by L-amino-acid oxidase: 103294923, IL4I1 (103297762).
- S-Adenosyl-L-methionine => S-Adenosyl-L-homocysteine. S-Adenosyl-L-methionine + Glycine <=> S-Adenosyl-L-homocysteine + Sarcosine (R00367, EC 2.1.1.20). Catalysed by glycine N-methyltransferase: GNMT (103296654).
- S-Adenosylmethioninamine => 5'-Methylthioadenosine. S-Adenosylmethioninamine + Spermidine <=> 5'-Methylthioadenosine + Spermine (R02869, EC 2.5.1.22). Catalysed by spermine synthase: 103294832, SMS (103297843), 103304817.
- 1,2-Dihydroxy-5-(methylthio)pent-1-en-3-one => 3-(Methylthio)propanoate. 1,2-Dihydroxy-5-(methylthio)pent-1-en-3-one + Oxygen <=> 3-(Methylthio)propanoate + Formate + CO (R07363, EC 1.13.11.53). Catalysed by 1,2-dihydroxy-3-keto-5-methylthiopentene dioxygenase: ADI1.
- L-Homocysteine => L-Methionine. Betaine + L-Homocysteine <=> N,N-Dimethylglycine + L-Methionine (R02821, EC 2.1.1.5). Catalysed by betaine-homocysteine S-methyltransferase: BHMT (103305221).
- L-Homocysteine => L-Methionine. S-Methyl-L-methionine + L-Homocysteine <=> 2 L-Methionine (R11063, EC 2.1.1.10). Catalysed by homocysteine S-methyltransferase: BHMT2 (103305348).
- 2-Oxobutanoate <=> (S)-2-Aminobutanoate. (S)-2-Aminobutanoate + 2-Oxoglutarate <=> 2-Oxobutanoate + L-Glutamate (R10991, EC 2.6.1.42). Catalysed by branched-chain amino acid aminotransferase: BCAT1 (103285153), BCAT2 (103297652).
- (S)-2-Aminobutanoate => gamma-L-Glutamyl-L-2-aminobutyrate. ATP + L-Glutamate + (S)-2-Aminobutanoate <=> ADP + Orthophosphate + gamma-L-Glutamyl-L-2-aminobutyrate (R10993, EC 6.3.2.2). Catalysed by glutamate---cysteine ligase catalytic subunit: GCLC (103286217); glutamate---cysteine ligase regulatory subunit: GCLM (103298025).
- gamma-L-Glutamyl-L-2-aminobutyrate => Ophthalmate. ATP + gamma-L-Glutamyl-L-2-aminobutyrate + Glycine <=> ADP + Orthophosphate + Ophthalmate (R10994, EC 6.3.2.3). Catalysed by glutathione synthase: GSS (103293352).
- 2-Oxobutanoate <=> (S)-2-Aminobutanoate. L-Alanine + 2-Oxobutanoate <=> Pyruvate + (S)-2-Aminobutanoate (R10992, EC 2.6.1.44). Catalysed by alanine-glyoxylate transaminase / (R)-3-amino-2-methylpropionate-pyruvate transaminase: AGXT2 (103298080).
- L-Cysteine <=> Pyruvate. L-Cysteine + H2O <=> Hydrogen sulfide + Pyruvate + Ammonia (R00782, EC 4.4.1.1, 4.4.1.13). Catalysed by kynurenine---oxoglutarate transaminase / cysteine-S-conjugate beta-lyase / glutamine---phenylpyruvate transaminase: KYAT1, KYAT3; cystathionine gamma-lyase: CTH.
- L-Cysteine => 3-Sulfino-L-alanine. L-Cysteine + Oxygen <=> 3-Sulfino-L-alanine (R00893, EC 1.13.11.20). Catalysed by cysteine dioxygenase: CDO1 (103288705).
- 3-Sulfino-L-alanine => 3-Sulfinylpyruvate. 3-Sulfino-L-alanine + 2-Oxoglutarate <=> 3-Sulfinylpyruvate + L-Glutamate (R02619, EC 2.6.1.1). Catalysed by aspartate aminotransferase, cytoplasmic: GOT1 (103288463), GOT1L1 (103290329); aspartate aminotransferase, mitochondrial: GOT2 (103284547).
- Mercaptopyruvate => 3-Mercaptolactate. 3-Mercaptolactate + NAD+ <=> Mercaptopyruvate + NADH + H+ (R03104, EC 1.1.1.27). Catalysed by L-lactate dehydrogenase: LDHB (103285143), LDHC (103292729), LDHA (103292731), 103292799, 103297940, 103301877, 103304833.
- Mercaptopyruvate => Pyruvate. Mercaptopyruvate + Thioredoxin <=> Hydrogen sulfide + Pyruvate + Thioredoxin disulfide (R03105, EC 2.8.1.2). Catalysed by thiosulfate/3-mercaptopyruvate sulfurtransferase: TST (103288898), MPST (103289086).
- L-Cysteine <=> Mercaptopyruvate. L-Cysteine + 2-Oxoglutarate <=> Mercaptopyruvate + Glutamate (R00896, EC 2.6.1.1). Catalysed by aspartate aminotransferase, cytoplasmic: GOT1, GOT1L1; aspartate aminotransferase, mitochondrial: GOT2.
- L-Cysteate <=> 3-Sulfopyruvate. L-Cysteate + 2-Oxoglutarate <=> 3-Sulfopyruvate + L-Glutamate (R02433, EC 2.6.1.1). Catalysed by aspartate aminotransferase, cytoplasmic: GOT1, GOT1L1; aspartate aminotransferase, mitochondrial: GOT2.
- L-Cystine => Thiocysteine. L-Cystine + H2O <=> Pyruvate + Ammonia + Thiocysteine (R02408, EC 4.4.1.1, 4.4.1.13). Catalysed by kynurenine---oxoglutarate transaminase / cysteine-S-conjugate beta-lyase / glutamine---phenylpyruvate transaminase: KYAT1, KYAT3; cystathionine gamma-lyase: CTH.
- L-Serine => Dehydroalanine. L-Serine <=> Dehydroalanine + H2O (R00590, EC 4.3.1.17). Catalysed by L-serine/L-threonine ammonia-lyase: SDS (103287073), SDSL (103287074).
- O-Phospho-L-serine <=> 3-Phosphonooxypyruvate. O-Phospho-L-serine + 2-Oxoglutarate <=> 3-Phosphonooxypyruvate + L-Glutamate (R04173, EC 2.6.1.52). Catalysed by phosphoserine aminotransferase: PSAT1 (103286513).
- 3-Phosphonooxypyruvate <=> 3-Phospho-D-glycerate. 3-Phospho-D-glycerate + NAD+ <=> 3-Phosphonooxypyruvate + NADH + H+ (R01513, EC 1.1.1.95). Catalysed by D-3-phosphoglycerate dehydrogenase / 2-oxoglutarate reductase: 103287298, 103290235, PHGDH (103291243), 103294060, 103294951, 103295921, 103297100, 103300003, 103302117, 114228684, 129150267, 129150330.
- (2R)-3-Sulfolactate <=> 3-Sulfopyruvate. (2R)-3-Sulfolactate + NAD+ <=> 3-Sulfopyruvate + NADH + H+ (R07136, EC 1.1.1.37). Catalysed by malate dehydrogenase: MDH1 (103291490); malate dehydrogenase: MDH2 (103286024).

[Compounds on the reference map, across all species]
S-Adenosyl-L-methionine; S-Adenosyl-L-homocysteine; Pyruvate; L-Alanine; L-Aspartate; Glutathione; Sulfate; L-Serine; L-Methionine; Sulfite; L-Cysteine; 2-Oxobutanoate; L-Homocysteine; 5'-Methylthioadenosine; 3-Phospho-D-glycerate; L-Homoserine; Hydrogen sulfide; Methanethiol; L-Aspartate 4-semialdehyde; L-Cystine; L-Cysteate; 3-Sulfino-L-alanine; D-Cysteine; Mercaptopyruvate; O-Acetyl-L-serine; O-Phospho-L-serine; O-Acetyl-L-homoserine; O-Phospho-L-homoserine; O-Succinyl-L-homoserine; S-Adenosylmethioninamine; 4-Methylthio-2-oxobutanoic acid; 1-Aminocyclopropane-1-carboxylate; L-Homocystine; Thiocysteine; Dehydroalanine; L-Cystathionine; (S)-2-Aminobutanoate; L-Methionine S-oxide; 4-Phospho-L-aspartate; 5-Methylthio-D-ribose; N-Formylmethionine; 3-Phosphonooxypyruvate; S-Inosyl-L-homocysteine; S-Ribosyl-L-homocysteine; S-Methyl-5-thio-D-ribose 1-phosphate; S-Methyl-5-thio-D-ribulose 1-phosphate; Nicotianamine; Aminoacyl-L-methionine; S-Glutathionyl-L-cysteine; 3-Sulfinylpyruvate; 3-Sulfopyruvate; 3-Mercaptolactate; S-Sulfo-L-cysteine; Ethylene; 3-(Methylthio)propanoate; Sulfur dioxide; 1-Deoxy-D-xylulose 5-phosphate; HSO3-; (S)-3-Sulfolactate; (2R)-3-Sulfolactate; 1,2-Dihydroxy-5-(methylthio)pent-1-en-3-one; 2,3-Diketo-5-methylthiopentyl-1-phosphate; 2-Hydroxy-3-keto-5-methylthiopentenyl-1-phosphate; N-Acyl-L-homoserine lactone; 5'-S-Methyl-5'-thioinosine; gamma-L-Glutamyl-L-2-aminobutyrate; Ophthalmate; S-Methyl-1-thio-D-xylulose 5-phosphate

The pathway described above: Cysteine and methionine metabolism - Eptesicus fuscus (big brown bat)
KEGG pathway efus00270
Class: Metabolism > Amino acid metabolism

Cysteine and methionine are sulfur-containing amino acids. Cysteine is synthesized from serine through different pathways in different organism groups. In bacteria and plants, cysteine is converted from serine (via acetylserine) by transfer of hydrogen sulfide. In animals, methionine-derived homocysteine is used as sulfur source and its condensation product with serine (cystathionine) is converted to cysteine. Cysteine is metabolized to pyruvate in multiple routes. Methionine is an essential amino acid, which animals cannot synthesize. In bacteria and plants, methionine is synthesized from aspartate. S-Adenosylmethionine (SAM), synthesized from methionine and ATP, is a methyl group donor in many important transfer reactions including DNA methylation for regulation of gene expression. SAM may also be used to regenerate methionine in the methionine salvage pathway.

[Modules complete in this genome]
- Methionine degradation (M00035)
- Methionine salvage pathway (M00034)
- Cysteine biosynthesis, homocysteine + serine => cysteine (M00338)

[Related pathways]
- Glycolysis / Gluconeogenesis; Alanine, aspartate and glutamate metabolism; Glycine, serine and threonine metabolism; Valine, leucine and isoleucine biosynthesis; Taurine and hypotaurine metabolism; Glutathione metabolism; Pyruvate metabolism; Propanoate metabolism; Pantothenate and CoA biosynthesis; Terpenoid backbone biosynthesis; Sulfur metabolism
